Organism: Mus musculus
Source: Rat Genome Database disease ontology annotations
Evidence codes: ISO sequence orthology

Genes annotated directly (3):
- Grip1 (glutamate receptor interacting protein 1): ISO from ClinVar PMID:25741868
- Fras1: ISO from OMIM; ISO from ClinVar PMID:12766769; ISO PMID:12766769
- Frem2 (Fras1 related extracellular matrix protein 2): ISO from ClinVar PMID:18203166

Disease: Fraser syndrome 1
A Fraser syndrome that has material basis in homozygous or compound heterozygous mutation in the FRAS1 gene on chromosome 4q21.21.
Identifier: DOID:0111405
Synonyms: CRYPTOPHTHALMOS SYNDROME; FRAS1-RELATED DISORDERS; FRASRS1
Parent terms: is a Fraser syndrome
